Organism: Panicum hallii
Source: MapMan bin assignment (PLAZA 5.0)

Genes assigned to this bin (1):
- Pahal.1G366200

MapMan bin: Amino acid metabolism > biosynthesis > glutamate family > glutamate-derived amino acids > arginine > carbamoyl phosphate synthetase heterodimer > small subunit
Identifier: 4.1.1.1.2.1.2
Parent bin: Amino acid metabolism > biosynthesis > glutamate family > glutamate-derived amino acids > arginine > carbamoyl phosphate synthetase heterodimer
